Transport, Outer Membrane in Uliginosibacterium gangwonense DSM 18521
Subsystem of EMBL GEMs Uliginosibacterium gangwonense DSM 18521, a genome-scale metabolic model of Uliginosibacterium gangwonense DSM 18521. It holds 34 reactions and 11 genes.
The model file names no subsystems; reactions are grouped by the subsystem or pathway that their identifiers have in BiGG, VMH, KEGG or MetaCyc, so a group may be only a fragment of its pathway.

reaction | equation | compartment | EC | gene rule | PMID
1,4-alpha-D-glucan transport via diffusion (extracellular to periplasm) irreversible | 1,4-alpha-D-glucan [extracellular space] -> 1,4-alpha-D-glucan [periplasm] | several | 2.4.1.161 | WP_018605439.1 | -
3-methylbutanoic acid transport via diffusion (extracellular to periplasm) | 3-Methylbutanoic acid [extracellular space] <-> 3-Methylbutanoic acid [periplasm] | several | - | WP_018607280.1 or WP_018607438.1 | -
4-Hydroxybenzoate transport (extracellular) | 4-Hydroxybenzoate [extracellular space] <-> 4-Hydroxybenzoate [periplasm] | several | - | WP_018607280.1 or WP_018607438.1 | -
Arsenate transporter (extracellular to periplasm) | Arsenate [extracellular space] <-> Arsenate [periplasm] | several | - | WP_018607280.1 or WP_018607438.1 | -
Butanol transport via diffusion (extracellular to periplasm) | Butanol [extracellular space] <-> Butanol [periplasm] | several | - | WP_018607280.1 or WP_018607438.1 | -
Benzoate transport via diffusion (extracellular to periplasm) | Benzoate [extracellular space] <-> Benzoate [periplasm] | several | - | WP_018607280.1 or WP_018607438.1 | -
CHOLS LPAREN ex RPAREN | Choline sulfate [extracellular space] <-> Choline sulfate [periplasm] | several | - | WP_018606006.1 | -
Cromate transport via diffusion (extracellular to periplasm) | Chromate [extracellular space] <-> Chromate [periplasm] | several | - | WP_018607280.1 or WP_018607438.1 | -
Deoxyadenosine transport via diffusion (extracellular to periplasm) | Deoxyadenosine [extracellular space] <-> Deoxyadenosine [periplasm] | several | - | - | -
Fatty acid (dodecanoate) transport via facilitated irreversible diffusion (extracellular to periplasm) | Dodecanoate (n-C12:0) [extracellular space] -> Dodecanoate (n-C12:0) [periplasm] | several | - | WP_018605083.1 or WP_018605411.1 | -
Fe-enterobactin transport via ton system (extracellular) | Fe-enterobactin [extracellular space] + H+ [periplasm] -> H+ [cytosol] + Fe-enterobactin [periplasm] | several | - | - | -
Guanine transport via diffusion (extracellular to periplasm) | Guanine [extracellular space] <-> Guanine [periplasm] | several | - | WP_018607280.1 or WP_018607438.1 | -
Hexadecanoate transport via facilitated irreversible diffusion (extracellular to periplasm) | Hexadecanoate (n-C16:0) [extracellular space] -> Hexadecanoate (n-C16:0) [periplasm] | several | - | WP_018605083.1 or WP_018605411.1 | -
Hexadecenoate transport via facilitated irreversible diffusion (extracellular to periplasm) | Hexadecenoate (n-C16:1) [extracellular space] -> Hexadecenoate (n-C16:1) [periplasm] | several | - | WP_018605083.1 or WP_018605411.1 | -
4-hydroxyphenylacetate transport via diffusion (extracellular to periplasm) | 4-Hydroxyphenylacetate [extracellular space] <-> 4-Hydroxyphenylacetate [periplasm] | several | - | WP_018609652.1 | -
Isobutyrate transport via diffusion (extracellular to periplasm) | Isobutyrate [extracellular space] <-> Isobutyrate [periplasm] | several | - | WP_018607280.1 or WP_018607438.1 | -
Inosine transport via diffusion (extracellular to periplasm) | Inosine [extracellular space] <-> Inosine [periplasm] | several | - | - | -
KDO(2)-lipid IV A transport via vector (periplasm to extracellular) | KDO(2)-lipid IV(A) [periplasm] -> KDO(2)-lipid IV(A) [extracellular space] | several | - | - | -
Maltohexaose transport via diffusion (extracellular to periplasm) irreversible | Maltohexaose [extracellular space] -> Maltohexaose [periplasm] | several | - | WP_018605439.1 | -
MaltopentaoseMaltotriose transport via diffusion (extracellular to periplasm) irreversible | Maltopentaose [extracellular space] -> Maltopentaose [periplasm] | several | - | WP_018605439.1 | -
MaltoseMaltotriose transport via diffusion (extracellular to periplasm) irreversible | Maltose [extracellular space] -> Maltose [periplasm] | several | - | WP_018605439.1 | -
Maltotriose transport via diffusion (extracellular to periplasm) irreversible | Maltotriose [extracellular space] -> Maltotriose [periplasm] | several | - | WP_018605439.1 | -
MaltotetraoseMaltotriose transport via diffusion (extracellular to periplasm) irreversible | Maltotetraose [extracellular space] -> Maltotetraose [periplasm] | several | - | WP_018605439.1 | -
Octadecanoate transport via facilitated irreversible diffusion (extracellular to periplasm) | Octadecanoate (n-C18:0) [extracellular space] -> Octadecanoate (n-C18:0) [periplasm] | several | - | WP_018605083.1 or WP_018605411.1 | -
Octadecenoate (n-C18:1) transport via facilitated irreversible diffusion (extracellular to periplasm) | Octadecenoate (n-C18:1) [extracellular space] -> Octadecenoate (n-C18:1) [periplasm] | several | - | WP_018605083.1 or WP_018605411.1 | -
Protoheme transport irreversible out via diffusion (periplasm to extracellular) | Protoheme [periplasm] -> Protoheme [extracellular space] | several | - | - | -
Toluene  outer membrane porin transport | Toluene [extracellular space] <-> Toluene [periplasm] | several | - | WP_018607262.1 or WP_018607280.1 or WP_018607438.1 | -
Tetradecanoate transport via facilitated irreversible diffusion (extracellular to periplasm) | Tetradecanoate (n-C14:0) [extracellular space] -> Tetradecanoate (n-C14:0) [periplasm] | several | - | WP_018605083.1 or WP_018605411.1 | -
Tetradecenoate transport via facilitated irreversible diffusion (extracellular to periplasm) | Tetradecenoate (n-C14:1) [extracellular space] -> Tetradecenoate (n-C14:1) [periplasm] | several | - | WP_018605083.1 or WP_018605411.1 | -
Uridine transport via diffusion (extracellular to periplasm) | Uridine [extracellular space] <-> Uridine [periplasm] | several | - | - | -
Novobiocin transport via diffusion (extracellular to periplasm) | Novobiocin [extracellular space] <-> Novobiocin [periplasm] | several | - | none (spontaneous) | -
Novobiocin transport via TolC system | H+ [periplasm] + Novobiocin [periplasm] -> H+ [cytosol] + Novobiocin [extracellular space] | several | - | WP_018605068.1 and WP_018605461.1 and WP_018605462.1 | -
Rifampin transport via diffusion (extracellular to periplasm) | Rifampin [extracellular space] <-> Rifampin [periplasm] | several | - | none (spontaneous) | -
Rifampin transport via TolC system | H+ [periplasm] + Rifampin [periplasm] -> H+ [cytosol] + Rifampin [extracellular space] | several | - | WP_018605068.1 and WP_018605461.1 and WP_018605462.1 | -